# Porphyrin metabolism - Sitophilus oryzae (rice weevil)
KEGG pathway soy00860
Organism: Sitophilus oryzae (rice weevil) (Eukaryotes > Animals > Insects > Coleoptera)
Derived from the reference map by orthology, which does not show that the pathway is active here.
Class: Metabolism > Metabolism of cofactors and vitamins

## Heme biosynthesis, animals and fungi, glycine => heme (module M00868, complete in this genome)
(1) Glycine => 5-Aminolevulinate. Succinyl-CoA + Glycine <=> 5-Aminolevulinate + CoA + CO2 (R00830, EC 2.3.1.37). Catalysed by 5-aminolevulinate synthase: 115875021, 115891634.
(2) 5-Aminolevulinate => Porphobilinogen. 2 5-Aminolevulinate <=> Porphobilinogen + 2 H2O (R00036, EC 4.2.1.24). Catalysed by porphobilinogen synthase: 115878488.
(3) Porphobilinogen => Hydroxymethylbilane. 4 Porphobilinogen + H2O <=> Hydroxymethylbilane + 4 Ammonia (R00084, EC 2.5.1.61). Catalysed by hydroxymethylbilane synthase: l(3)02640 (115877822).
(4) Hydroxymethylbilane => Uroporphyrinogen III. Hydroxymethylbilane <=> Uroporphyrinogen III + H2O (R03165, EC 4.2.1.75). Catalysed by uroporphyrinogen-III synthase: 115891021.
(5) Uroporphyrinogen III => Coproporphyrinogen III. Uroporphyrinogen III <=> Coproporphyrinogen III + 4 CO2 (R03197, EC 4.1.1.37). Catalysed by uroporphyrinogen decarboxylase: 115875465.
(6) Coproporphyrinogen III => Protoporphyrinogen IX. Coproporphyrinogen III + Oxygen <=> Protoporphyrinogen IX + 2 CO2 + 2 H2O (R03220, EC 1.3.3.3). Catalysed by coproporphyrinogen III oxidase: Coprox (115881976).
(7) Protoporphyrinogen IX => Protoporphyrin. Protoporphyrinogen IX + 3 Oxygen <=> Protoporphyrin + 3 Hydrogen peroxide (R03222, EC 1.3.3.4). Catalysed by protoporphyrinogen/coproporphyrinogen III oxidase: 115883175.
(8) Protoporphyrin => Heme. Protoporphyrin + Fe2+ <=> Heme + 2 H+ (R00310, EC 4.98.1.1). Catalysed by protoporphyrin/coproporphyrin ferrochelatase: 115875057.

## Heme biosynthesis, bacteria, glutamyl-tRNA => coproporphyrin III => heme (module M00926, partly present)
(1) L-Glutamyl-tRNA(Glu) => (S)-4-Amino-5-oxopentanoate. Reaction R04109. No gene is listed for this step.
(2) (S)-4-Amino-5-oxopentanoate => 5-Aminolevulinate. Reaction R02272. No gene is listed for this step.
(3) 5-Aminolevulinate => Porphobilinogen. Reaction R00036 (115878488), as in step 2 of module M00868.
(4) Porphobilinogen => Hydroxymethylbilane. Reaction R00084 (l(3)02640), as in step 3 of module M00868.
(5) Hydroxymethylbilane => Uroporphyrinogen III. Reaction R03165 (115891021), as in step 4 of module M00868.
(6) Uroporphyrinogen III => Coproporphyrinogen III. Reaction R03197 (115875465), as in step 5 of module M00868.
(7) Coproporphyrinogen III => Coproporphyrin III. Coproporphyrinogen III + 3 Oxygen <=> Coproporphyrin III + 3 Hydrogen peroxide (R04178, EC 1.3.3.15). Catalysed by protoporphyrinogen/coproporphyrinogen III oxidase: 115883175.
(8) Coproporphyrin III => Fe-coproporphyrin III. Fe-coproporphyrin III + 2 H+ <=> Coproporphyrin III + Fe2+ (R11329, EC 4.99.1.9). Catalysed by protoporphyrin/coproporphyrin ferrochelatase: 115875057.
(9) Fe-coproporphyrin III => Heme. Reaction R11522. No gene is listed for this step.

## Further reactions
- L-Glutamate => L-Glutamyl-tRNA(Glu). tRNA(Glu) + L-Glutamate + ATP <=> L-Glutamyl-tRNA(Glu) + Diphosphate + AMP (R05578, EC 6.1.1.17). Catalysed by glutamyl-tRNA synthetase: GluRS-m (115884002); bifunctional glutamyl/prolyl-tRNA synthetase: 115889406.
- Cob(II)yrinate a,c diamide => Adenosyl cobyrinate a,c diamide. 2 ATP + 2 Cob(II)yrinate a,c diamide + [Reduced NADPH---hemoprotein reductase] <=> 2 Triphosphate + 2 Adenosyl cobyrinate a,c diamide + [Oxidized NADPH---hemoprotein reductase] (R12184, EC 2.5.1.17). Catalysed by cob(I)alamin adenosyltransferase: 115875532.
- Cob(I)yrinate a,c diamide => Adenosyl cobyrinate a,c diamide. Cob(I)yrinate a,c diamide + ATP <=> Adenosyl cobyrinate a,c diamide + Triphosphate (R05220, EC 2.5.1.17). Catalysed by cob(I)alamin adenosyltransferase: 115875532.
- Uroporphyrinogen I => Coproporphyrinogen I. Uroporphyrinogen I <=> Coproporphyrinogen I + 4 CO2 (R04972, EC 4.1.1.37). Catalysed by uroporphyrinogen decarboxylase: 115875465.
- Fe2+ => Fe3+. Oxygen + 4 Fe2+ + 4 H+ <=> 4 Fe3+ + 2 H2O (R00078, EC 1.16.3.1). Catalysed by ferritin heavy chain: 115880123, 115880134, 115891035; frataxin: 115879714.
- Biliverdin => Bilirubin. Bilirubin + NAD+ <=> Biliverdin + NADH + H+ (R02391, EC 1.3.1.24). Catalysed by biliverdin reductase / flavin reductase: 115876520.
- Bilirubin => Bilirubin beta-diglucuronide. 2 UDP-glucuronate + Bilirubin <=> 2 UDP + Bilirubin beta-diglucuronide (R02389, EC 2.4.1.17). Catalysed by glucuronosyltransferase: 115874676, 115874677, 115883231, 115884970, 115887723, 115887738, 115887853, 115887916, 115887918, 115888239, 115888248, 115888277, 115888278.
- Bilirubin beta-diglucuronide => D-Urobilinogen. Bilirubin beta-diglucuronide + 2 H2O + 3 Reduced acceptor <=> D-Urobilinogen + 2 D-Glucuronate + 3 Acceptor (R04979, EC 3.2.1.31). Catalysed by beta-glucuronidase: 115875861, 115879150.
- Biliverdin => Bilirubin. Bilirubin + NADP+ <=> Biliverdin + NADPH + H+ (R02393, EC 1.3.1.24). Catalysed by biliverdin reductase / flavin reductase: 115876520.
- Heme => Cytochrome c. Cytochrome c <=> Apocytochrome c + Heme (R02480, EC 4.4.1.17). Catalysed by cytochrome c heme-lyase: Cchl (115891045).
- Heme => Heme O. Heme + H2O + trans,trans-Farnesyl diphosphate <=> Heme O + Diphosphate (R07411, EC 2.5.1.141). Catalysed by heme o synthase: Cox10 (115885615).
- Heme O => Heme A. Heme O + H2O + 2 Acceptor <=> Heme A + 2 Reduced acceptor (R07412, EC 1.17.99.9). Catalysed by heme a synthase: 115875122, 115882650.
- Cob(I)alamin => Cobamide coenzyme. ATP + Cob(I)alamin <=> Triphosphate + Cobamide coenzyme (R01492, EC 2.5.1.17). Catalysed by cob(I)alamin adenosyltransferase: 115875532.
- Cobinamide => Adenosyl cobinamide. ATP + Cobinamide <=> Triphosphate + Adenosyl cobinamide (R07268, EC 2.5.1.17). Catalysed by cob(I)alamin adenosyltransferase: 115875532.

## Modules complete in this genome
- Heme biosynthesis, animals and fungi, glycine => heme (M00868)
